Organism: Lupinus albus
Source: MapMan bin assignment (PLAZA 5.0)

Genes assigned to this bin (3):
- Lalb_Chr18g0058681
- Lalb_Chr15g0089171
- Lalb_Chr20g0120851

MapMan bin: Lipid metabolism > fatty acid biosynthesis > citrate shuttle > ATP-dependent citrate lyase heterodimer > beta chain
Identifier: 5.1.1.2.2
Parent bin: Lipid metabolism > fatty acid biosynthesis > citrate shuttle > ATP-dependent citrate lyase heterodimer
